MapMan bin: Carbohydrate metabolism > oxidative pentose phosphate pathway > oxidative phase
Species: Chlamydomonas reinhardtii
Database: MapMan bin assignment (PLAZA 5.0)
Identifier: 3.9.1
Parent bin: Carbohydrate metabolism > oxidative pentose phosphate pathway
Child terms with annotated genes: Carbohydrate metabolism > oxidative pentose phosphate pathway > oxidative phase > glucose-6-phosphate dehydrogenase (2); Carbohydrate metabolism > oxidative pentose phosphate pathway > oxidative phase > 6-phosphogluconolactonase (2); Carbohydrate metabolism > oxidative pentose phosphate pathway > oxidative phase > 6-phosphogluconate dehydrogenase (1)

Carbohydrate metabolism > oxidative pentose phosphate pathway > oxidative phase > glucose-6-phosphate dehydrogenase (2):
CHLRE_08g378150v5, CHLRE_17g725550v5

Carbohydrate metabolism > oxidative pentose phosphate pathway > oxidative phase > 6-phosphogluconolactonase (2):
CHLRE_01g034400v5 CHLRE_08g370650v5

Carbohydrate metabolism > oxidative pentose phosphate pathway > oxidative phase > 6-phosphogluconate dehydrogenase (1):
- CHLRE_12g526800v5 (uncharacterized protein)
